Pathway: Vancomycin resistance - Mesobacillus subterraneus
KEGG pathway msut01502
Organism: Mesobacillus subterraneus (Prokaryotes > Bacteria > Bacilli > Mesobacillus)
The steps and any description are KEGG's general ones. This genome's genes are matched to them by orthology.
Class: Human Diseases > Drug resistance: antimicrobial

Genes:
  LC048_21865: D-alanine--D-alanine ligase [K01921; EC 6.3.2.4]
  alr (LC048_21810): alanine racemase [K01775; EC 5.1.1.1]
  mraY (LC048_13390): phospho-N-acetylmuramoyl-pentapeptide-transferase [K01000; EC 2.7.8.13]
  murG (LC048_13375): undecaprenyldiphospho-muramoylpentapeptide beta-N-acetylglucosaminyltransferase [K02563; EC 2.4.1.227]
  LC048_07615: M15 family metallopeptidase [K07260; EC 3.4.17.14]
